AGORA2 Bacillus rubiinfantis mt2: Glutamate metabolism
Organism: Bacillus rubiinfantis mt2
10 reactions and 14 genes.

- 1-Pyrroline-5-carboxylate + 2 H2O + NAD+ => L-glutamate + H+ + NADH in the cytosol. 1-pyrroline-5-carboxylate dehydrogenase (EC 1.5.1.12), encoded by BN1069_RS19185. MetaNetX MNXR69619.
- 4-Aminobutanoate + 2-Oxoglutarate <=> L-glutamate + Succinic semialdehyde in the cytosol. 4-aminobutyrate transaminase (EC 2.6.1.19), encoded by BN1069_RS07530 or BN1069_RS01515. MetaNetX MNXR30569.
- ATP + L-glutamate + Ammonium => ADP + L-glutamine + H+ + phosphate in the cytosol. Glutamine Synthetase (EC 6.3.1.2), encoded by BN1069_RS11230 or BN1069_RS11720 or BN1069_RS13550. Rhea 16172; KEGG R00253; MetaNetX MNXR100024.
- L-glutamine + H2O => L-glutamate + Ammonium in the cytosol. glutaminase (EC 1.4.1.13, 1.4.7.1, 3.5.1.2, 3.5.1.38, 4.3.3.6, 6.3.4.2, 6.3.5.2, 6.3.5.4, 6.3.5.5), encoded by BN1069_RS19605 or BN1069_RS19615. Rhea 15892; KEGG R00256; MetaNetX MNXR100030.
- L-glutamate + H2O + NAD+ => 2-Oxoglutarate + H+ + NADH + Ammonium in the cytosol. glutamate dehydrogenase (NAD) (EC 1.4.1.4), encoded by BN1069_RS01545 or BN1069_RS09090. MetaNetX MNXR82979.
- 2-Oxoglutarate + D-alanine <=> D-Glutamate + Pyruvate in the cytosol. D-alanine transaminase (EC 2.6.1.21), encoded by BN1069_RS06405. MetaNetX MNXR629.
- D-Glutamate <=> L-glutamate in the cytosol. glutamate racemase (EC 5.1.1.3), encoded by BN1069_RS07190. MetaNetX MNXR31606.
- L-glutamate + H2O + NADP+ <=> 2-Oxoglutarate + H+ + NADPH + Ammonium in the cytosol. glutamate dehydrogenase (NADP) (EC 1.4.1.4), encoded by BN1069_RS04920. MetaNetX MNXR82980.
- 2 L-glutamate + NADP+ <=> 2-Oxoglutarate + L-glutamine + H+ + NADPH in the cytosol. L-Glutamate:NADP+ oxidoreductase (transaminating) (EC 1.4.1.13), encoded by unknown gene and BN1069_RS11715. MetaNetX MNXR31609.
- L-Glutamate 5-semialdehyde + H2O + NAD+ => L-glutamate + 2 H+ + NADH in the cytosol. 1-pyrroline-5-carboxylate dehydrogenase (EC 1.5.1.12), encoded by BN1069_RS19185. MetaNetX MNXR32297.